# Selenocompound metabolism - Sphingobacterium mizutaii
KEGG pathway smiz00450
Organism: Sphingobacterium mizutaii (Prokaryotes > Bacteria > Bacteroidota > Sphingobacterium)
Projected from a reference pathway through KEGG orthologs, so not all of it need apply to this organism.
Only part of this genome's gene assignments is listed here.
Class: Metabolism > Metabolism of other amino acids

## Reactions
  L-Selenocysteine => L-Alanine + Hydrogen selenide. L-Selenocysteine + Reduced acceptor <=> Hydrogen selenide + L-Alanine + Acceptor (R03599, EC 4.4.1.16). Catalysed by cysteine desulfurase / selenocysteine lyase: sufS (4412673_02967).
  Selenate => Adenylyl selenate. ATP + Selenate <=> Diphosphate + Adenylyl selenate (R04929, EC 2.7.7.4). Catalysed by sulfate adenylyltransferase subunit 1: cysNC (4412673_02152); sulfate adenylyltransferase subunit 2: cysD (4412673_02153).
  Se-Methyl-L-selenocysteine => Methaneselenol. Se-Methyl-L-selenocysteine + H2O <=> Pyruvate + Ammonia + Methaneselenol (R09366, EC 4.4.1.1). Catalysed by cystathionine gamma-lyase: metC (4412673_01091).
  Selenohomocysteine => L-Selenomethionine. Selenohomocysteine + 5-Methyltetrahydropteroyltri-L-glutamate <=> L-Selenomethionine + Tetrahydropteroyltri-L-glutamate (R09365, EC 2.1.1.14). Catalysed by 5-methyltetrahydropteroyltriglutamate--homocysteine methyltransferase: metE (4412673_03402).
  L-Selenomethionine => Methaneselenol. L-Selenomethionine + H2O <=> Methaneselenol + Ammonia + 2-Oxobutanoate (R04770, EC 4.4.1.1). Catalysed by cystathionine gamma-lyase: metC.
  L-Selenomethionine => Selenomethionyl-tRNA(Met). ATP + L-Selenomethionine + tRNA(Met) <=> AMP + Diphosphate + Selenomethionyl-tRNA(Met) (R04773, EC 6.1.1.10). Catalysed by methionyl-tRNA synthetase: metG (4412673_00514).
  Selenite => Hydrogen selenide. Hydrogen selenide + 3 NADP+ + 3 H2O <=> Selenite + 3 NADPH + 5 H+ (R03596, EC 1.8.1.9). Catalysed by thioredoxin reductase (NADPH): trxB_2 (4412673_01810), yumC (4412673_02972).
  Methylselenic acid => Methaneselenol. 2 NADPH + 2 H+ + Methylselenic acid <=> 2 NADP+ + 2 H2O + Methaneselenol (R09372, EC 1.8.1.9). Catalysed by thioredoxin reductase (NADPH): trxB_2, yumC.
